Pathway: Glycerolipid metabolism - Tsukamurella paurometabola
KEGG pathway tpr00561
Organism: Tsukamurella paurometabola (Prokaryotes > Bacteria > Actinomycetota > Tsukamurella)
Derived from the reference map by orthology, which does not show that the pathway is active here.
Class: Metabolism > Lipid metabolism

## Reactions
1-Acyl-sn-glycerol 3-phosphate => Phosphatidate. Phosphatidate + CoA <=> 1-Acyl-sn-glycerol 3-phosphate + Acyl-CoA (R02241, EC 2.3.1.51). Catalysed by 1-acyl-sn-glycerol-3-phosphate acyltransferase: Tpau_1082, Tpau_2021, Tpau_2674.
1,2-Diacyl-sn-glycerol => Triacylglycerol. Triacylglycerol + CoA <=> 1,2-Diacyl-sn-glycerol + Acyl-CoA (R02251, EC 2.3.1.20). Catalysed by wax synthase / diacylglycerol O-acyltransferase: Tpau_0685, Tpau_1084, Tpau_1931; diacylglycerol O-acyltransferase / trehalose O-mycolyltransferase / mycolyltransferase Ag85: Tpau_0179, Tpau_0180.
sn-Glycerol 3-phosphate => Glycerol. sn-Glycerol 3-phosphate + H2O <=> Glycerol + Orthophosphate (R00841, EC 3.1.3.21). Catalysed by glycerol-1-phosphatase: Tpau_2385.
Glycerol => sn-Glycerol 3-phosphate. ATP + Glycerol <=> ADP + sn-Glycerol 3-phosphate (R00847, EC 2.7.1.30). Catalysed by glycerol kinase: Tpau_1005.
Glycerol <=> Glycerone. Glycerol + NAD+ <=> Glycerone + NADH + H+ (R01034, EC 1.1.1.6). Catalysed by glycerol dehydrogenase: Tpau_0498.
Glycerone => Glycerone phosphate. ATP + Glycerone <=> ADP + Glycerone phosphate (R01011, EC 2.7.1.29). Catalysed by triose/dihydroxyacetone kinase / FAD-AMP lyase (cyclizing): Tpau_0779.
D-Glycerate => 2-Phospho-D-glycerate. D-Glycerate + ATP <=> 2-Phospho-D-glycerate + ADP (R08572, EC 2.7.1.165). Catalysed by glycerate 2-kinase: Tpau_1529.
Glycerol <=> D-Glyceraldehyde. Glycerol + NADP+ <=> D-Glyceraldehyde + NADPH + H+ (R01041, EC 1.1.1.2). Catalysed by alcohol dehydrogenase (NADP+): Tpau_2018.
